Organism: Neodiprion lecontei. Proteins placed by automatic annotation (unreviewed entries).

Member: 3-hydroxyisobutyrate dehydrogenase (EC 1.1.1.31). Genes: LOC107218830 (A0A6J0BDB8)
  3-hydroxy-2-methylpropanoate + NAD(+) = 2-methyl-3-oxopropanoate + NADH + H(+) [RHEA:17681]
Member: 3-hydroxyisobutyryl-CoA hydrolase (EC 3.1.2.4). Genes: LOC107224662 (A0A6J0C1I1)
  3-hydroxy-2-methylpropanoyl-CoA + H2O = 3-hydroxy-2-methylpropanoate + CoA + H(+) [RHEA:20888]

Pathway: L-valine degradation (amino-acid degradation) in Neodiprion lecontei.
